# Carbon fixation pathways in prokaryotes - Aggregatibacter segnis
KEGG pathway aseg00720
Organism: Aggregatibacter segnis (Prokaryotes > Bacteria > other Gammaproteobacteria > Aggregatibacter)
Genes are placed on KEGG's reference pathway by orthology. The organism may not use every step.
Class: Metabolism > Energy metabolism

## Phosphate acetyltransferase-acetate kinase pathway, acetyl-CoA => acetate (module M00579, complete in this genome)
1. Acetyl-CoA <=> Acetyl phosphate. Acetyl-CoA + Orthophosphate <=> CoA + Acetyl phosphate (R00230, EC 2.3.1.8). Catalysed by phosphate acetyltransferase: pta (NCTC10977_01310).
2. Acetyl phosphate <=> Acetate. ATP + Acetate <=> ADP + Acetyl phosphate (R00315, EC 2.7.2.1). Catalysed by acetate kinase: ackA (NCTC10977_01311).

## Further reactions
Acetyl-CoA => Malonyl-CoA. ATP + Acetyl-CoA + HCO3- <=> ADP + Orthophosphate + Malonyl-CoA (R00742, EC 6.4.1.2). Catalysed by acetyl-CoA carboxylase, biotin carboxylase subunit: accC (NCTC10977_00856); acetyl-CoA carboxylase carboxyl transferase subunit alpha: accA (NCTC10977_01698); acetyl-CoA carboxylase carboxyl transferase subunit beta: accD (NCTC10977_01364); acetyl-CoA carboxylase biotin carboxyl carrier protein: accB (NCTC10977_00855).
Succinate <=> Fumarate. Quinone + Succinate <=> Hydroquinone + Fumarate (R02164, EC 1.3.5.1). Catalysed by succinate dehydrogenase flavoprotein subunit: frdA (NCTC10977_01004); succinate dehydrogenase iron-sulfur subunit: frdB (NCTC10977_01003); succinate dehydrogenase subunit C: frdC (NCTC10977_01002); succinate dehydrogenase subunit D: frdD (NCTC10977_01001).
Fumarate <=> (S)-Malate. (S)-Malate <=> Fumarate + H2O (R01082, EC 4.2.1.2). Catalysed by fumarate hydratase, class II: fumC (NCTC10977_01799).
Oxaloacetate => (S)-Malate. (S)-Malate + NAD+ <=> Oxaloacetate + NADH + H+ (R00342, EC 1.1.1.37). Catalysed by malate dehydrogenase: mdh (NCTC10977_01576).
Succinate => Succinyl-CoA. ATP + Succinate + CoA <=> ADP + Orthophosphate + Succinyl-CoA (R00405, EC 6.2.1.5). Catalysed by succinyl-CoA synthetase alpha subunit: sucD (NCTC10977_01105); succinyl-CoA synthetase beta subunit: sucC (NCTC10977_01104).
10-Formyltetrahydrofolate => 5,10-Methenyltetrahydrofolate. 5,10-Methenyltetrahydrofolate + H2O <=> 10-Formyltetrahydrofolate + H+ (R01655, EC 3.5.4.9). Catalysed by methylenetetrahydrofolate dehydrogenase (NADP+) / methenyltetrahydrofolate cyclohydrolase: folD (NCTC10977_00600).
5,10-Methenyltetrahydrofolate => 5,10-Methylenetetrahydrofolate. 5,10-Methylenetetrahydrofolate + NADP+ <=> 5,10-Methenyltetrahydrofolate + NADPH (R01220, EC 1.5.1.5). Catalysed by methylenetetrahydrofolate dehydrogenase (NADP+) / methenyltetrahydrofolate cyclohydrolase: folD.
5,10-Methylenetetrahydrofolate => 5-Methyltetrahydrofolate. 5-Methyltetrahydrofolate + NAD+ <=> 5,10-Methylenetetrahydrofolate + NADH + H+ (R07168, EC 1.5.1.54). Catalysed by methylenetetrahydrofolate reductase (NADH): metF (NCTC10977_01758).

## Modules complete in this genome
Phosphate acetyltransferase-acetate kinase pathway, acetyl-CoA => acetate (M00579)
